1-deoxy-D-xylulose 5-phosphate biosynthesis in Oceanisphaera avium

Class: Metabolic intermediate biosynthesis. Proteins placed by automatic annotation (unreviewed entries).

Sub-pathway: 1-deoxy-D-xylulose 5-phosphate from D-glyceraldehyde 3-phosphate and pyruvate
Step 1 of 1: 1-deoxy-D-xylulose-5-phosphate synthase (EC 2.2.1.7). Genes: dxs (CBP12_06605, A0A1Y0CWZ8)
  D-glyceraldehyde 3-phosphate + pyruvate + H(+) = 1-deoxy-D-xylulose 5-phosphate + CO2 [RHEA:12605]
